Riboflavin biosynthesis in Myceligenerans xiligouense

Class: Cofactor biosynthesis. Proteins placed by automatic annotation (unreviewed entries).

Sub-pathway: 2-hydroxy-3-oxobutyl phosphate from D-ribulose 5-phosphate
Step 1 of 1: 3,4-dihydroxy-2-butanone-4-phosphate synthase (EC 4.1.99.12); GTP cyclohydrolase II (EC 3.5.4.25). Genes: ribA (EDD34_2231, A0A3N4YSP8)
  D-ribulose 5-phosphate = (2S)-2-hydroxy-3-oxobutyl phosphate + formate + H(+) [RHEA:18457]
  GTP + 4 H2O = 2,5-diamino-6-hydroxy-4-(5-phosphoribosylamino)-pyrimidine + formate + 2 phosphate + 3 H(+) [RHEA:23704]

Sub-pathway: riboflavin from 2-hydroxy-3-oxobutyl phosphate and 5-amino-6-(D-ribitylamino)uracil
Step 1 of 2: 6,7-dimethyl-8-ribityllumazine synthase (EC 2.5.1.78). Genes: ribH (EDD34_2230, A0A3N4YKG5)
  (2S)-2-hydroxy-3-oxobutyl phosphate + 5-amino-6-(D-ribitylamino)uracil = 6,7-dimethyl-8-(1-D-ribityl)lumazine + phosphate + 2 H2O + H(+) [RHEA:26152]
